Tetrahydrofolate biosynthesis in Psittacicella hinzii

Class: Cofactor biosynthesis. Proteins placed by automatic annotation (unreviewed entries).

Other members. Genes: CKF54_00800 (A0A3A1Y9U3), CKF54_01790 (A0A3A1YAG8), CKF58_07935 (A0A3A1YBU9)
